# Chromatin organisation > DNA methylation > RNA-directed DNA methylation (RdDM) pathway > endoribonuclease (DCL3)

Organism: Selaginella moellendorffii
Source: MapMan bin assignment (PLAZA 5.0)

Genes assigned to this bin (2):
- SMO292G0012
- SMO164G0052

Identifier: 12.5.1.8
Parent bin: Chromatin organisation > DNA methylation > RNA-directed DNA methylation (RdDM) pathway
